TGF-beta signaling pathway - Fulmarus glacialis (Northern fulmar)
KEGG pathway fga04350
Organism: Fulmarus glacialis (Northern fulmar) (Eukaryotes > Animals > Birds > other Neoaves)
Genes are placed on KEGG's reference pathway by orthology. The organism may not use every step.
Class: Environmental Information Processing > Signal transduction

Interactions and regulation (reference wiring, genes placed by orthology)
  Key: -> activation, -| inhibition, => induced expression, =| repressed expression, --- binding, -+- dissociation, ..> indirect effect, -/- lost interaction, ... state change.
  BMP2 group (BMP2, BMP6, 104070873 [BMP2], 104079232 [BMP2], 104077613 [BMP4]) -> BMPR1A/BMPR1B/ACVR1
  BMPR1A/BMPR1B/ACVR1 -> SMAD1/SMAD9/104075280 [SMAD5] (phosphorylation)
  BMPR1A/BMPR1B/ACVR1 --- BMPR2/ACVR2A; the complex of 104079554 [HJV] + NEO1
  INHBB -> BMPR1A/BMPR1B/ACVR1
  the complex of Fe3+ + 104083772 [TF] -> TFRC
  Fe3+ --- 104083772 [TF]
  NEO1 --- 104079554 [HJV]
  RGMA --- BMPR1A/BMPR1B/ACVR1
  SMAD1/SMAD9/104075280 [SMAD5] -> SMAD4
  GREM1/GREM2 -| BMP5 group (BMP2, BMP5, BMP6, BMP7, GDF5, 104070873 [BMP2], 104079232 [BMP2], 104077613 [BMP4])
  BMP5 group -> BMPR2
  NBL1 -| BMP5 group
  104070873 [BMP2] group (BMP2, 104070873 [BMP2], 104079232 [BMP2], 104077613 [BMP4]) -> BMPR1A/BMPR1B/ACVR1
  NOG -| BMP5 group
  BAMBI -| BMPR1A/BMPR1B/ACVR1
  104077072 [ERK] -| SMAD1/SMAD9/104075280 [SMAD5]; SMAD2/104075123 [SMAD3]
  SMAD2/104075123 [SMAD3] -> SMAD4
  TMEM53 -| SMAD1/SMAD9/104075280 [SMAD5]
  THBS1 -| LTBP1
  LTBP1 -| TGFB2/TGFB3
  TGFB2/TGFB3 -> 104083132 [TGFBR2]/104083682 [TGFBR2]
  104083132 [TGFBR2]/104083682 [TGFBR2] -> RHOA; 104075028 [PPP2C]/104076874 [PPP2C]
  104075028 [PPP2C]/104076874 [PPP2C] -> RPS6KB1 (dephosphorylation)
  DCN -| TGFB2/TGFB3
  BAMBI -| 104083831 [TGFBR1]
  104083831 [TGFBR1] -> SMAD2/104075123 [SMAD3] (phosphorylation)
  SMURF2/SMURF1 -| the complex of 104083132 [TGFBR2]/104083682 [TGFBR2] + 104083831 [TGFBR1]
  ZFYVE9/ZFYVE16 -+- SMAD2/104075123 [SMAD3]
  the complex of SMAD4 + SMAD2/104075123 [SMAD3] -> the complex of E2F4/E2F5 + RBL1
  the complex of SKP1 + CUL1 + RBX1 -| SMAD2/104075123 [SMAD3]
  SKI --- the complex of NCOR1 + SKIL + HDAC1/HDAC2 + SIN3A
  the complex of SKI + NCOR1 + SKIL + HDAC1/HDAC2 + SIN3A -| SMAD4
  FMOD -| TGFB2/TGFB3
  LRRC32/NRROS -> TGFB2/TGFB3 (binding/association)
  TGIF1 -| SMAD2/104075123 [SMAD3]
  FST -| INHBA group (INHBA, INHBB, 104075294 [INHBC], 104083454 [INHBE])
  INHBA group -> ACVR2A/ACVR2B
  INHBA group -| TGFB2/TGFB3; 104080206 [NODAL]
  104080206 [NODAL] -> ACVR2A/ACVR2B
  104079728 [LEFTY] -| TGFB2/TGFB3; 104080206 [NODAL]
  BAMBI -| ACVR1/ACVR1B
  ACVR1/ACVR1B -> SMAD2/104075123 [SMAD3] (phosphorylation)
  ACVR1B/ACVR1C -> SMAD2/104075123 [SMAD3] (phosphorylation)
  the complex of SMAD4 + SMAD2/104075123 [SMAD3] => 104069696 [PITX2]

Genes
  NOG (104072354): LOW QUALITY PROTEIN: noggin [K04658]
  NBL1 (104075112): neuroblastoma suppressor of tumorigenicity 1 [K19558]
  GREM1 (104082416): gremlin-1 [K23318]
  GREM2 (104083430): gremlin-2 [K23318]
  THBS1 (104070507): thrombospondin-1 [K16857]
  DCN (104078106): decorin [K04660]
  FMOD (104075515): fibromodulin [K08121]
  104079728: left-right determination factor 2-like [K04668]
  FST (104082847): follistatin [K04661]
  104070873: bone morphogenetic protein 2-A-like [K21283]
  104079232: bone morphogenetic protein 2-like [K21283]
  BMP2 (104080408): bone morphogenetic protein 2 [K21283]
  104077613: bone morphogenetic protein 4-like [K04662]
  BMP6 (104071708): bone morphogenetic protein 6 [K16620]
  INHBB (104073285): inhibin beta B chain [K22687]
  104083772: ovotransferrin-like [K14736]
  BMP5 (104077006): bone morphogenetic protein 5 [K04663]
  BMP7 (104084079): bone morphogenetic protein 7 [K16621]
  GDF5 (104071717): growth/differentiation factor 5 [K04664]
  IFNG (104076437): interferon gamma [K04687]
  THSD4 (104070151): thrombospondin type-1 domain-containing protein 4 [K23377]
  LTBP1 (104083326): latent-transforming growth factor beta-binding protein 1 [K19559]
  TGFB2 (104077136): transforming growth factor beta-2 [K13376]
  TGFB3 (104084011): transforming growth factor beta-3 [K13377]
  INHBA (104084251): inhibin beta A chain [K04667]
  104075294: inhibin beta C chain-like [K22688]
  104083454: inhibin beta C chain-like [K22689]
  104080206: LOW QUALITY PROTEIN: nodal homolog [K04666]
  BMPR1A (104077480): bone morphogenetic protein receptor type-1A [K04673; EC 2.7.11.30]
  BMPR1B (104084046): bone morphogenetic protein receptor type-1B [K13578; EC 2.7.11.30]
  ACVR1 (104070962): activin receptor type-1 [K04675; EC 2.7.11.30]
  BMPR2 (104081825): bone morphogenetic protein receptor type-2 [K04671; EC 2.7.11.30]
  ACVR2A (104083027): activin receptor type-2A [K04670; EC 2.7.11.30]
  104079554: LOW QUALITY PROTEIN: hemojuvelin-like [K23100]
  NEO1 (104079284): neogenin [K06766]
  TFRC (104069490): transferrin receptor protein 1 [K06503]
  RGMA (104075631): repulsive guidance molecule A [K23096]
  104083831: TGF-beta receptor type-1 [K04674; EC 2.7.11.30]
  104083132: TGF-beta receptor type-2-like [K04388; EC 2.7.11.30]
  104083682: TGF-beta receptor type-2 [K04388; EC 2.7.11.30]
  LRRC32 (104074789): leucine-rich repeat-containing protein 32 [K26316]
  NRROS (104072890): negative regulator of reactive oxygen species [K26317]
  ACVR1B (104078950): LOW QUALITY PROTEIN: activin receptor type-1B [K13567; EC 2.7.11.30]
  ACVR2B (104072728): activin receptor type-2B [K13596; EC 2.7.11.30]
  ACVR1C (104076948): activin receptor type-1C [K13568; EC 2.7.11.30]
  BAMBI (104084133): BMP and activin membrane-bound inhibitor homolog [K10162]
  SMAD1 (104076495): mothers against decapentaplegic homolog 1 [K04676]
  104075280: mothers against decapentaplegic homolog 5 isoform X1 [K16790]
  SMAD9 (104080720): mothers against decapentaplegic homolog 9 isoform X1 [K16791]
  SMAD2 (104082329): mothers against decapentaplegic homolog 2 isoform X1 [K04500]
  104075123: mothers against decapentaplegic homolog 3 isoform X1 [K23605]
  SMAD4 (104080776): mothers against decapentaplegic homolog 4 [K04501]
  SMURF2 (104076240): E3 ubiquitin-protein ligase SMURF2 [K04678; EC 2.3.2.26]
  SMURF1 (104081149): E3 ubiquitin-protein ligase SMURF1 [K04678; EC 2.3.2.26]
  ZFYVE9 (104069442): zinc finger FYVE domain-containing protein 9 [K04679]
  ZFYVE16 (104071725): zinc finger FYVE domain-containing protein 16 [K04679]
  RBX1 (104079903): E3 ubiquitin-protein ligase RBX1 [K03868; EC 2.3.2.32]
  CUL1 (104083690): cullin-1 [K03347]
  SKP1 (104071429): S-phase kinase-associated protein 1 [K03094]
  104077072: mitogen-activated protein kinase 1 [K04371; EC 2.7.11.24]
  TMEM53 (104084222): transmembrane protein 53 [K28359]
  RHOA (104080538): transforming protein RhoA [K04513]
  104075028: serine/threonine-protein phosphatase 2A catalytic subunit beta isoform [K04382; EC 3.1.3.16]
  104076874: serine/threonine-protein phosphatase 2A catalytic subunit alpha isoform-like [K04382; EC 3.1.3.16]
  RPS6KB1 (104070316): ribosomal protein S6 kinase beta-1 [K04688; EC 2.7.11.1]
  RBL1 (104081721): retinoblastoma-like protein 1 [K04681]
  E2F4 (104076884): transcription factor E2F4 [K04682]
  E2F5 (104080488): LOW QUALITY PROTEIN: transcription factor E2F5 [K04682]
  104077708: LOW QUALITY PROTEIN: histone acetyltransferase p300-like [K04498; EC 2.3.1.48]
  CREBBP (104079701): CREB-binding protein [K04498; EC 2.3.1.48]
  SP1 (104074723): LOW QUALITY PROTEIN: transcription factor Sp1 [K04684]
  SKIL (104083591): ski-like protein isoform X1 [K18499]
  SKI (104082082): ski oncogene [K26503]
  SIN3A (104074370): paired amphipathic helix protein Sin3a [K11644]
  HDAC1 (104070651): histone deacetylase 1 [K06067; EC 3.5.1.98]
  HDAC2 (104079532): histone deacetylase 2 [K06067; EC 3.5.1.98]
  NCOR1 (104080822): nuclear receptor corepressor 1 [K04650]
  TGIF1 (104078741): homeobox protein TGIF1 [K19383]
  104069696: pituitary homeobox 2 [K04686]
